CMP-3-deoxy-D-manno-octulosonate biosynthesis in Bacteroides reticulotermitis

Class: Nucleotide-sugar biosynthesis. Proteins placed by automatic annotation (unreviewed entries).

Sub-pathway: CMP-3-deoxy-D-manno-octulosonate from 3-deoxy-D-manno-octulosonate and CTP
Step 1 of 1: 3-deoxy-manno-octulosonate cytidylyltransferase (EC 2.7.7.38). Genes: kdsB (GGR06_001721, A0A840D5I7)
  3-deoxy-alpha-D-manno-oct-2-ulosonate + CTP = CMP-3-deoxy-beta-D-manno-octulosonate + diphosphate [RHEA:23448]
